Pathway: C5-Branched dibasic acid metabolism - Pseudalgibacter alginicilyticus
KEGG pathway ahz00660
Organism: Pseudalgibacter alginicilyticus (Prokaryotes > Bacteria > Bacteroidota > Pseudalgibacter)
Derived from the reference map by orthology, which does not show that the pathway is active here.
Class: Metabolism > Carbohydrate metabolism

Isoleucine biosynthesis, pyruvate => 2-oxobutanoate (module M00535, complete in this genome):
1. Pyruvate => (R)-2-Methylmalate. Acetyl-CoA + Pyruvate + H2O <=> (R)-2-Methylmalate + CoA (R07399, EC 2.3.3.21). Catalysed by (R)-citramalate synthase: APS56_01905.
2. (R)-2-Methylmalate <=> 2-Methylmaleate. (R)-2-Methylmalate <=> 2-Methylmaleate + H2O (R03896, EC 4.2.1.35). Catalysed by 3-isopropylmalate/(R)-2-methylmalate dehydratase large subunit: APS56_03210; 3-isopropylmalate/(R)-2-methylmalate dehydratase small subunit: APS56_03205.
3. 2-Methylmaleate <=> D-erythro-3-Methylmalate. 2-Methylmaleate + H2O <=> D-erythro-3-Methylmalate (R03898, EC 4.2.1.35). Catalysed by 3-isopropylmalate/(R)-2-methylmalate dehydratase large subunit: APS56_03210; 3-isopropylmalate/(R)-2-methylmalate dehydratase small subunit: APS56_03205.
4. D-erythro-3-Methylmalate <=> 2-Oxobutanoate. 2-Oxobutanoate + CO2 + NADH + H+ <=> D-erythro-3-Methylmalate + NAD+ (R00994, EC 1.1.1.85). Catalysed by 3-isopropylmalate dehydrogenase: APS56_01900, APS56_07450.

Further reactions:
Pyruvate => (S)-2-Acetolactate. (S)-2-Acetolactate + CO2 <=> 2 Pyruvate (R00226, EC 2.2.1.6). Catalysed by acetolactate synthase I/II/III large subunit: APS56_08765; acetolactate synthase I/III small subunit: APS56_08760.
Itaconate <=> Itaconyl-CoA. ATP + Itaconate + CoA <=> ADP + Orthophosphate + Itaconyl-CoA (R02404, EC 6.2.1.5). Catalysed by succinyl-CoA synthetase alpha subunit: APS56_02010; succinyl-CoA synthetase beta subunit: sucC (APS56_04270).

Modules complete in this genome:
Isoleucine biosynthesis, pyruvate => 2-oxobutanoate (M00535)
